# Efferocytosis - Altererythrobacter sp. B11
KEGG pathway alb04148
Organism: Altererythrobacter sp. B11 (Prokaryotes > Bacteria > Alphaproteobacteria > Altererythrobacter)
Genes are placed on KEGG's reference pathway by orthology. The organism may not use every step.
Class: Cellular Processes > Transport and catabolism

[Genes]
AEB_P1967: decarboxylase [K01581; EC 4.1.1.17]
AEB_P0490: ubiquinol-cytochrome c reductase iron-sulfur subunit [K00411; EC 7.1.1.8]
